N-Glycan biosynthesis in Postia placenta (strain ATCC 44394 / Madison 698-R)
Subsystem of Path2Models BMID000000140988, a genome-scale metabolic model of Postia placenta (strain ATCC 44394 / Madison 698-R). It holds 8 reactions and 11 genes.
The model assigns no subsystems; reactions are grouped by the KEGG pathway of their KEGG reaction, so a group may be only a fragment of its pathway. Arrows are two-way because the pipeline did not curate directions.

1. Dolichyl-diphosphate phosphohydrolase, EC 3.6.1.43
   H2O + Dolichyl diphosphate <-> 2 H(+) + Dolichyl phosphate + phosphate  (intracellular)
   Genes: POSPLDRAFT_89025

2. MNXR16403_i, EC 3.2.1.106
   H2O + MNXM9288 <-> D-glucopyranose + MNXM9298  (intracellular)
   Genes: POSPLDRAFT_107259

3. MNXR16404_i, EC 3.2.1.84
   H2O + MNXM9298 <-> D-glucopyranose + MNXM9295  (intracellular)
   Genes: POSPLDRAFT_120268 or POSPLDRAFT_121535

4. MNXR16405_i, EC 3.2.1.84
   H2O + MNXM9295 <-> D-glucopyranose + MNXM6479  (intracellular)
   Genes: POSPLDRAFT_120268 or POSPLDRAFT_121535

5. R05982_c, EC 3.2.1.113
   4 H2O + MNXM6479 <-> 4 D-mannopyranose + MNXM9328  (intracellular)
   Genes: POSPLDRAFT_111281 or POSPLDRAFT_113221 or POSPLDRAFT_134925 or POSPLDRAFT_49494 or POSPLDRAFT_63716

6. R05976_c, EC 2.4.99.18
   Dolichyl diphosphate + MNXM9288 <-> Protein asparagine + MNXM9308  (intracellular)
   Genes: POSPLDRAFT_88759

7. GDP-mannose:glycolipid 1,2-alpha-D-mannosyltransferase, EC 2.4.1.131
   GDP-alpha-D-mannose + MNXM9296 <-> GDP(2-) + MNXM9326  (intracellular)
   Genes: POSPLDRAFT_97541

8. glycosyl transferase family 1 protein, EC 2.4.1.131
   GDP-alpha-D-mannose + MNXM9326 <-> GDP(2-) + (alpha-D-Mannosyl)4-beta-D-mannosyl-diacetylchitobiosyldiphosphodolichol  (intracellular)
   Genes: POSPLDRAFT_97541